One subsystem of EMBL GEMs Acetobacter indonesiensis 5H 1, a genome-scale metabolic model of Acetobacter indonesiensis 5H 1: 3 reactions and 2 genes.
The model file names no subsystems; reactions are grouped by the subsystem or pathway that their identifiers have in BiGG, VMH, KEGG or MetaCyc, so a group may be only a fragment of its pathway.

reaction | equation | compartment | EC | gene rule | PMID
Acetoin dehydrogenase | Nicotinamide adenine dinucleotide + R Acetoin => H+ + Nicotinamide adenine dinucleotide - reduced + Diacetyl | cytosol | 1.1.1.303 | AIN02nite_RS04745 | -
Acetoin dehydrogenase | Nicotinamide adenine dinucleotide phosphate + R Acetoin => H+ + Nicotinamide adenine dinucleotide phosphate - reduced + Diacetyl | cytosol | - | AIN02nite_RS04745 | -
HCO3 equilibration reaction | CO2 + H2O <=> H+ + Bicarbonate | cytosol | 4.2.1.1 | AIN02nite_RS00895 (can also be spontaneous) | -

Genes: AIN02nite_RS04745, AIN02nite_RS00895

Subsystem: Butanoate metabolism